Organism: Rattus norvegicus (translated from human by orthology)
Evidence: text mining, prediction, high-throughput screens or automatic expansion of pathway diagrams; not curated as such by hand

Text-mined or predicted regulation:
Transcription factors without a cited paper, each regulates transcription of [this gene product]: A0A8I5ZMQ8, A6IHU9, Egr1, Foxa1, Hnf4a, Mitf, Tfap2c [PAZAR, DoRothEA confidence D]; Mbd2 [ReMap, DoRothEA confidence D]

Target: C1ql2
Identifier: A0A3B0IP42